# RNA polymerase - Pseudogemmobacter blasticus
KEGG pathway rbl03020
Organism: Pseudogemmobacter blasticus (Prokaryotes > Bacteria > Alphaproteobacteria > Pseudogemmobacter)
Derived from the reference map by orthology, which does not show that the pathway is active here.
Class: Genetic Information Processing > Transcription

## Genes
- B6K69_12905: DNA-directed RNA polymerase subunit beta [K03043; EC 2.7.7.6]
- B6K69_12910: DNA-directed RNA polymerase subunit beta' [K03046; EC 2.7.7.6]
- B6K69_08170: DNA-directed RNA polymerase subunit alpha [K03040; EC 2.7.7.6]
- B6K69_12675: DNA-directed RNA polymerase subunit omega [K03060; EC 2.7.7.6]
